A KEGG organism pathway
Organism: Corynebacterium breve (Prokaryotes > Bacteria > Actinomycetota > Corynebacterium)
Projected from a reference pathway through KEGG orthologs, so not all of it need apply to this organism.

Reactions
- 4-Methylcatechol => 3-Methyl-cis,cis-hexadienedioate. 4-Methylcatechol + Oxygen <=> 3-Methyl-cis,cis-hexadienedioate (R05299, EC 1.13.11.1). Catalysed by catechol 1,2-dioxygenase: catA (QP027_08645).
- 3-Methyl-cis,cis-hexadienedioate => 4-Methylmuconolactone. 4-Methylmuconolactone <=> 3-Methyl-cis,cis-hexadienedioate (R05300, EC 5.5.1.1). Catalysed by muconate cycloisomerase: QP027_08640.
- 3-Methyl-cis,cis-hexadienedioate <=> 3-Methylmuconolactone (R09229, EC 5.5.1.1). Catalysed by muconate cycloisomerase: QP027_08640.
- 2-Chloro-5-methylmaleylacetate => 5-Methylmaleylacetate. 2-Chloro-5-methylmaleylacetate + NADH + H+ <=> 5-Methylmaleylacetate + NAD+ + Hydrochloric acid (R09223, EC 1.3.1.32). Catalysed by maleylacetate reductase: QP027_10715.
- 5-Methylmaleylacetate => 2-Methyl-3-oxoadipate. 5-Methylmaleylacetate + NADH + H+ <=> 2-Methyl-3-oxoadipate + NAD+ (R09224, EC 1.3.1.32). Catalysed by maleylacetate reductase: QP027_10715.

This pathway is Toluene degradation - Corynebacterium breve.
KEGG pathway cbre00623
Class: Metabolism > Xenobiotics biodegradation and metabolism
